Oxidative phosphorylation in Hoeflea phototrophica DFL-43

Class: Energy metabolism. Proteins placed by automatic annotation (unreviewed entries).

Member: cytochrome-c oxidase (EC 7.1.1.9). Genes: HPDFL43_03476 (A9DAI4), HPDFL43_11626 (A9DB51)
  4 Fe(II)-[cytochrome c] + O2 + 8 H(+)(in) = 4 Fe(III)-[cytochrome c] + 2 H2O + 4 H(+)(out) [RHEA:11436]
Other members. Genes: HPDFL43_11611 (A9DB46)
